A KEGG organism pathway
Organism: Caulobacter vibrioides NA1000 (Prokaryotes > Bacteria > Alphaproteobacteria > Caulobacter)
Derived from the reference map by orthology, which does not show that the pathway is active here.

Reactions:
  trans-Cinnamate => cis-3-(3-Carboxyethenyl)-3,5-cyclohexadiene-1,2-diol. trans-Cinnamate + Oxygen + NADH + H+ <=> cis-3-(3-Carboxyethenyl)-3,5-cyclohexadiene-1,2-diol + NAD+ (R06783, EC 1.14.12.19). Catalysed by 3-phenylpropionate/trans-cinnamate dioxygenase ferredoxin reductase component: CCNA_03640.
  2-Hydroxy-2,4-pentadienoate => 4-Hydroxy-2-oxopentanoate. 2-Hydroxy-2,4-pentadienoate + H2O <=> 4-Hydroxy-2-oxopentanoate (R02601, EC 4.2.1.80). Catalysed by 2-keto-4-pentenoate hydratase: CCNA_01577.
  2-(1,2-Epoxy-1,2-dihydrophenyl)acetyl-CoA <=> 2-Oxepin-2(3H)-ylideneacetyl-CoA (R09837, EC 5.3.3.18). Catalysed by 2-(1,2-epoxy-1,2-dihydrophenyl)acetyl-CoA isomerase: CCNA_01927.
  3-Oxo-5,6-dehydrosuberyl-CoA => 5-Carboxy-2-pentenoyl-CoA. 3-Oxo-5,6-dehydrosuberyl-CoA + CoA <=> 5-Carboxy-2-pentenoyl-CoA + Acetyl-CoA (R09839, EC 2.3.1.223). Catalysed by 2-(1,2-epoxy-1,2-dihydrophenyl)acetyl-CoA isomerase: CCNA_01927.
  (3S)-3-Hydroxyadipyl-CoA => 3-Oxoadipyl-CoA. (3S)-3-Hydroxyadipyl-CoA + NAD+ <=> 3-Oxoadipyl-CoA + NADH + H+ (R06941, EC 1.1.1.157). Catalysed by 3-hydroxybutyryl-CoA dehydrogenase: CCNA_00752.
  Phenylpropanoate => cis-3-(Carboxy-ethyl)-3,5-cyclo-hexadiene-1,2-diol. Phenylpropanoate + Oxygen + NADH + H+ <=> cis-3-(Carboxy-ethyl)-3,5-cyclo-hexadiene-1,2-diol + NAD+ (R06782, EC 1.14.12.19). Catalysed by 3-phenylpropionate/trans-cinnamate dioxygenase ferredoxin reductase component: CCNA_03640.
  Phenylpyruvate <=> L-Phenylalanine. L-Phenylalanine + 2-Oxoglutarate <=> Phenylpyruvate + L-Glutamate (R00694, EC 2.6.1.1, 2.6.1.9). Catalysed by aspartate aminotransferase: CCNA_01603; histidinol-phosphate aminotransferase: CCNA_01124, CCNA_02306, CCNA_02617.
  Phenylpyruvate => 2-Hydroxyphenylacetate. Phenylpyruvate + Oxygen <=> 2-Hydroxyphenylacetate + CO2 (R01372, EC 1.13.11.27). Catalysed by 4-hydroxyphenylpyruvate dioxygenase: CCNA_02616.
  D-Phenylalanine <=> Phenylpyruvate. D-Phenylalanine + 2-Oxoglutarate <=> Phenylpyruvate + D-Glutamate (R01582, EC 2.6.1.21). Catalysed by D-alanine transaminase: CCNA_01818.
  2-Phenylacetamide => Phenylacetic acid. 2-Phenylacetamide + H2O <=> Phenylacetic acid + Ammonia (R02540, EC 3.5.1.4). Catalysed by amidase: CCNA_01384, CCNA_02558.
  L-Phenylalanine => 2-Phenylacetamide. L-Phenylalanine + Oxygen <=> 2-Phenylacetamide + CO2 (R00698, EC 1.11.1.21). Catalysed by catalase-peroxidase: katG (CCNA_03138).
  Phenethylamine <=> Phenylacetaldehyde. Phenethylamine + Oxygen + H2O <=> Phenylacetaldehyde + Ammonia + Hydrogen peroxide (R02613, EC 1.4.3.4). Catalysed by monoamine oxidase: CCNA_01145, CCNA_02883.
  L-Phenylalanine => L-Tyrosine. Tetrahydrobiopterin + L-Phenylalanine + Oxygen <=> Dihydrobiopterin + L-Tyrosine + H2O (R01795, EC 1.14.16.1). Catalysed by phenylalanine-4-hydroxylase: CCNA_01684.
  Phenylethyl alcohol <=> Phenylacetaldehyde. Phenylethyl alcohol + NAD+ <=> Phenylacetaldehyde + NADH + H+ (R02611, EC 1.1.1.90). Catalysed by aryl-alcohol dehydrogenase: CCNA_02479.

This pathway is Phenylalanine metabolism - Caulobacter vibrioides NA1000.
KEGG pathway ccs00360
Class: Metabolism > Amino acid metabolism
